One subsystem of AGORA2 Mesorhizobium loti MAFF303099, a genome-scale metabolic model of Mesorhizobium loti MAFF303099, version 2.01: 158 reactions and 66 genes (part 1 of 2).
Reactions are grouped by the subsystem they have in other AGORA2 strains.

- cis-dec-3-enoyl-[acyl-carrier protein] (n-C10:1) + H+ + Malonyl-[acyl-carrier protein] -> 3-oxo-cis-dodec-5-enoyl-[acyl-carrier protein] + acyl carrier protein + CO2 in the cytoplasm. 3-oxoacyl-[acyl-carrier-protein] synthase (n-C12:1) (EC 2.3.1.41), no gene assigned.
- H+ + Malonyl-[acyl-carrier protein] + cis-tetradec-7-enoyl-[acyl-carrier protein] (n-C14:1) -> 3-oxo-cis-palm-9-eoyl-[acyl-carrier protein] + acyl carrier protein + CO2 in the cytoplasm. 3-oxoacyl-[acyl-carrier-protein] synthase (n-C16:1) (EC 2.3.1.41), no gene assigned.
- H+ + cis-hexadec-9-enoyl-[acyl-carrier protein] (n-C16:1) + Malonyl-[acyl-carrier protein] -> 3-oxo-cis-vacc-11-enoyl-[acyl-carrier protein] + acyl carrier protein + CO2 in the cytoplasm. 3-oxoacyl-[acyl-carrier-protein] synthase (n-C18:1) (EC 2.3.1.41), no gene assigned.
- 2-methylpropionyl-ACP,isobutyryl-ACP + H+ + Malonyl-[acyl-carrier protein] -> 4-methyl-3-oxo-pentanoyl-ACP + acyl carrier protein + CO2 in the cytoplasm. 2-methylpropionyl-ACPmalonyl-[acyl-carrier-protein] C-acyltransferase (decarboxylating) (EC 2.3.1.41), encoded by (g.571.peg.5623 or g.571.peg.3371 or g.571.peg.1010 or g.571.peg.7299 or g.571.peg.7011 or g.571.peg.3074) and (g.571.peg.6033 or g.571.peg.659).
- 4-methyl-3-oxo-pentanoyl-ACP + H+ + NADPH <-> 4-methyl-3-hydroxy-pentanoyl-ACP + NADP+ in the cytoplasm. 4-methyl-3-oxo-pentanoyl-ACPNADP+ oxidoreductase (EC 1.1.1.100), encoded by g.571.peg.3833 or g.571.peg.3695 or g.571.peg.947 or g.571.peg.1951 or g.571.peg.1980 or g.571.peg.7129 or g.571.peg.1167 or g.571.peg.7237 or g.571.peg.3270 or g.571.peg.3324 or g.571.peg.7165 or g.571.peg.5012 or g.571.peg.584 or g.571.peg.5625 or g.571.peg.547 or g.571.peg.5714 or g.571.peg.6824 or g.571.peg.3634 or g.571.peg.3870 or g.571.peg.1976 or g.571.peg.4424 or g.571.peg.1557 or g.571.peg.5130 or g.571.peg.2275 or g.571.peg.1777 or g.571.peg.308 or g.571.peg.4782.
- 3-methylbutanoyl-ACP,isovaleryl-ACP + H+ + Malonyl-[acyl-carrier protein] -> 5-methyl-3-oxo-hexanoyl-ACP + acyl carrier protein + CO2 in the cytoplasm. 3-methylbutanoyl-ACPmalonyl-[acyl-carrier-protein] C-acyltransferase (decarboxylating) (EC 2.3.1.41), encoded by (g.571.peg.3074 or g.571.peg.7299 or g.571.peg.7011 or g.571.peg.1010 or g.571.peg.3371 or g.571.peg.5623) and (g.571.peg.659 or g.571.peg.6033).
- 5-methyl-3-oxo-hexanoyl-ACP + H+ + NADPH <-> 5-methyl-3-hydroxy-hexanoyl-ACP + NADP+ in the cytoplasm. 5-methyl-3-oxo-hexanoyl-ACPNADP+ oxidoreductase (EC 1.1.1.100), encoded by g.571.peg.3695 or g.571.peg.3833 or g.571.peg.1980 or g.571.peg.1951 or g.571.peg.947 or g.571.peg.1167 or g.571.peg.7129 or g.571.peg.7237 or g.571.peg.3324 or g.571.peg.7165 or g.571.peg.5012 or g.571.peg.3270 or g.571.peg.584 or g.571.peg.5714 or g.571.peg.547 or g.571.peg.5625 or g.571.peg.6824 or g.571.peg.3634 or g.571.peg.1557 or g.571.peg.3870 or g.571.peg.4424 or g.571.peg.1976 or g.571.peg.5130 or g.571.peg.2275 or g.571.peg.1777 or g.571.peg.4782 or g.571.peg.308.
- 5-methyl-3-hydroxy-hexanoyl-ACP -> 5-methyl-trans-hex-2-enoyl-ACP + H2O in the cytoplasm. 5-methyl-3-hydroxy-hexanoyl-ACP hydro-lyase (EC 4.2.1.59), no gene assigned.
- 5-methyl-trans-hex-2-enoyl-ACP + H+ + NADPH -> 5-methyl-hexanoyl-ACP + NADP+ in the cytoplasm. 5mthex2eACP[c][e]:nad[c]P+ oxidoreductase (A-specific) (EC 1.3.1.10), encoded by g.571.peg.3847.
- 5-methyl-hexanoyl-ACP + H+ + Malonyl-[acyl-carrier protein] -> 7-methyl-3-oxo-octanoyl-ACP + acyl carrier protein + CO2 in the cytoplasm. 5-methyl-hexanoyl-ACPmalonyl-[acyl-carrier-protein] C-acyltransferase (decarboxylating) (EC 2.3.1.41), encoded by (g.571.peg.659 or g.571.peg.6033) and (g.571.peg.1010 or g.571.peg.3371 or g.571.peg.5623 or g.571.peg.3074 or g.571.peg.7299 or g.571.peg.7011).
- 7-methyl-3-oxo-octanoyl-ACP + H+ + NADPH <-> 7-methyl-3-hydroxy-octanoyl-ACP + NADP+ in the cytoplasm. 7-methyl-3-oxo-octanoyl-ACPNADP+ oxidoreductase (EC 1.1.1.100), encoded by g.571.peg.7129 or g.571.peg.1167 or g.571.peg.7237 or g.571.peg.3833 or g.571.peg.3695 or g.571.peg.947 or g.571.peg.1951 or g.571.peg.1980 or g.571.peg.584 or g.571.peg.5625 or g.571.peg.5714 or g.571.peg.547 or g.571.peg.3270 or g.571.peg.7165 or g.571.peg.3324 or g.571.peg.5012 or g.571.peg.4424 or g.571.peg.3870 or g.571.peg.1976 or g.571.peg.1557 or g.571.peg.5130 or g.571.peg.6824 or g.571.peg.3634 or g.571.peg.1777 or g.571.peg.308 or g.571.peg.4782 or g.571.peg.2275.
- 7-methyl-3-hydroxy-octanoyl-ACP -> 7-methyl-trans-oct-2-enoyl-ACP + H2O in the cytoplasm. 7-methyl-3-hydroxy-octanoyl-ACP hydro-lyase (EC 4.2.1.59), no gene assigned.
- 7-methyl-trans-oct-2-enoyl-ACP + H+ + NADPH -> 7-methyl-octanoyl-ACP + NADP+ in the cytoplasm. 7mtoct2eACP[c][e]:nad[c]P+ oxidoreductase (A-specific) (EC 1.3.1.10), encoded by g.571.peg.3847.
- 7-methyl-octanoyl-ACP + H+ + Malonyl-[acyl-carrier protein] -> 9-methyl-3-oxo-decanoyl-ACP + acyl carrier protein + CO2 in the cytoplasm. 7-methyl-octanoyl-ACPmalonyl-[acyl-carrier-protein] C-acyltransferase (decarboxylating) (EC 2.3.1.41), encoded by (g.571.peg.5623 or g.571.peg.3371 or g.571.peg.1010 or g.571.peg.7011 or g.571.peg.7299 or g.571.peg.3074) and (g.571.peg.659 or g.571.peg.6033).
- 9-methyl-3-oxo-decanoyl-ACP + H+ + NADPH <-> 9-methyl-3-hydroxy-decanoyl-ACP + NADP+ in the cytoplasm. 9-methyl-3-oxo-decanoyl-ACPNADP+ oxidoreductase (EC 1.1.1.100), encoded by g.571.peg.2275 or g.571.peg.1777 or g.571.peg.4782 or g.571.peg.308 or g.571.peg.6824 or g.571.peg.3634 or g.571.peg.1557 or g.571.peg.3870 or g.571.peg.1976 or g.571.peg.4424 or g.571.peg.5130 or g.571.peg.3324 or g.571.peg.7165 or g.571.peg.5012 or g.571.peg.3270 or g.571.peg.584 or g.571.peg.5714 or g.571.peg.547 or g.571.peg.5625 or g.571.peg.3695 or g.571.peg.3833 or g.571.peg.1980 or g.571.peg.1951 or g.571.peg.947 or g.571.peg.1167 or g.571.peg.7129 or g.571.peg.7237.
- 9-methyl-3-hydroxy-decanoyl-ACP -> 9-methyl-trans-dec-2-enoyl-ACP + H2O in the cytoplasm. 9-methyl-3-hydroxy-decanoyl-ACP hydro-lyase (EC 4.2.1.59), no gene assigned.
- 9-methyl-trans-dec-2-enoyl-ACP + H+ + NADPH -> 9-methyl-decanoyl-ACP + NADP+ in the cytoplasm. 9mtdec2eACP[c][e]:nad[c]P+ oxidoreductase (A-specific (EC 1.3.1.10), encoded by g.571.peg.3847.
- 9-methyl-decanoyl-ACP + H+ + Malonyl-[acyl-carrier protein] -> 11-methyl-3-oxo-dodecanoyl-ACP + acyl carrier protein + CO2 in the cytoplasm. 9-methyl-decanoyl-ACPmalonyl-[acyl-carrier-protein] C-acyltransferase (decarboxylating) (EC 2.3.1.41), encoded by (g.571.peg.3371 or g.571.peg.5623 or g.571.peg.1010 or g.571.peg.7299 or g.571.peg.7011 or g.571.peg.3074) and (g.571.peg.6033 or g.571.peg.659).
- 11-methyl-3-oxo-dodecanoyl-ACP + H+ + NADPH <-> 11-methyl-3-hydroxy-dodecanoyl-ACP + NADP+ in the cytoplasm. 11-methyl-3-oxo-dodecanoyl-ACPNADP+ oxidoreductase (EC 1.1.1.100), encoded by g.571.peg.3324 or g.571.peg.7165 or g.571.peg.5012 or g.571.peg.3270 or g.571.peg.5714 or g.571.peg.547 or g.571.peg.5625 or g.571.peg.584 or g.571.peg.1980 or g.571.peg.1951 or g.571.peg.947 or g.571.peg.3695 or g.571.peg.3833 or g.571.peg.7237 or g.571.peg.1167 or g.571.peg.7129 or g.571.peg.2275 or g.571.peg.4782 or g.571.peg.308 or g.571.peg.1777 or g.571.peg.3634 or g.571.peg.6824 or g.571.peg.5130 or g.571.peg.1557 or g.571.peg.3870 or g.571.peg.4424 or g.571.peg.1976.
- 11-methyl-3-hydroxy-dodecanoyl-ACP -> 11-methyl-trans-dodec-2-enoyl-ACP + H2O in the cytoplasm. 11-methyl-3-hydroxy-dodecanoyl-ACP hydro-lyase (EC 4.2.1.59), no gene assigned.
- 11-methyl-trans-dodec-2-enoyl-ACP + H+ + NADPH -> 11-methyl-dodecanoyl-ACP + NADP+ in the cytoplasm. 11mtddec2eACP[c][e]:nad[c]P+ oxidoreductase (A-specific) (EC 1.3.1.10), encoded by g.571.peg.3847.
- 11-methyl-dodecanoyl-ACP + H+ + Malonyl-[acyl-carrier protein] -> 13-methyl-3-oxo-tetra-decanoyl-ACP + acyl carrier protein + CO2 in the cytoplasm. 11-methyl-dodecanoyl-ACPmalonyl-[acyl-carrier-protein] C-acyltransferase (decarboxylating) (EC 2.3.1.41), encoded by (g.571.peg.659 or g.571.peg.6033) and (g.571.peg.3371 or g.571.peg.5623 or g.571.peg.1010 or g.571.peg.7299 or g.571.peg.7011 or g.571.peg.3074).
- 13-methyl-3-oxo-tetra-decanoyl-ACP + H+ + NADPH <-> 13-methyl-3-hydroxy-tetra-decanoyl-ACP + NADP+ in the cytoplasm. 13-methyl-3-oxo-tetra-decanoyl-ACPNADP+ oxidoreductase (EC 1.1.1.100), encoded by g.571.peg.584 or g.571.peg.547 or g.571.peg.5714 or g.571.peg.5625 or g.571.peg.7165 or g.571.peg.3324 or g.571.peg.5012 or g.571.peg.3270 or g.571.peg.1167 or g.571.peg.7129 or g.571.peg.7237 or g.571.peg.3695 or g.571.peg.3833 or g.571.peg.1951 or g.571.peg.1980 or g.571.peg.947 or g.571.peg.1777 or g.571.peg.4782 or g.571.peg.308 or g.571.peg.2275 or g.571.peg.1557 or g.571.peg.4424 or g.571.peg.3870 or g.571.peg.1976 or g.571.peg.5130 or g.571.peg.6824 or g.571.peg.3634.
- 13-methyl-3-hydroxy-tetra-decanoyl-ACP -> 13-methyl-trans-tetra-dec-2-enoyl-ACP + H2O in the cytoplasm. 13-methyl-3-hydroxy-tetra-decanoyl-ACP hydro-lyase (EC 4.2.1.59), no gene assigned.
- 13-methyl-trans-tetra-dec-2-enoyl-ACP + H+ + NADPH -> 13-methyl-tetra-decanoyl-ACP + NADP+ in the cytoplasm. 13mtmrs2eACP[c][e]:nad[c]P+ oxidoreductase (A-specific) (EC 1.3.1.10), encoded by g.571.peg.3847.
- 13-methyl-tetra-decanoyl-ACP + H+ + Malonyl-[acyl-carrier protein] -> 15-methyl-3-oxo-hexa-decanoyl-ACP + acyl carrier protein + CO2 in the cytoplasm. 13-methyl-tetra-decanoyl-ACPmalonyl-[acyl-carrier-protein] C-acyltransferase (decarboxylating) (EC 2.3.1.41), encoded by (g.571.peg.6033 or g.571.peg.659) and (g.571.peg.3074 or g.571.peg.7011 or g.571.peg.7299 or g.571.peg.1010 or g.571.peg.3371 or g.571.peg.5623).
- 15-methyl-3-oxo-hexa-decanoyl-ACP + H+ + NADPH <-> 15-methyl-3-hydroxy-hexa-decanoyl-ACP + NADP+ in the cytoplasm. 15-methyl-3-oxo-hexa-decanoyl-ACPNADP+ oxidoreductase (EC 1.1.1.100), encoded by g.571.peg.547 or g.571.peg.5714 or g.571.peg.5625 or g.571.peg.584 or g.571.peg.3324 or g.571.peg.7165 or g.571.peg.5012 or g.571.peg.3270 or g.571.peg.7237 or g.571.peg.1167 or g.571.peg.7129 or g.571.peg.1951 or g.571.peg.1980 or g.571.peg.947 or g.571.peg.3695 or g.571.peg.3833 or g.571.peg.4782 or g.571.peg.308 or g.571.peg.1777 or g.571.peg.2275 or g.571.peg.5130 or g.571.peg.1557 or g.571.peg.4424 or g.571.peg.3870 or g.571.peg.1976 or g.571.peg.3634 or g.571.peg.6824.
- 15-methyl-3-hydroxy-hexa-decanoyl-ACP -> 15-methyl-trans-hexa-dec-2-enoyl-ACP + H2O in the cytoplasm. 15-methyl-3-hydroxy-hexa-decanoyl-ACP hydro-lyase (EC 4.2.1.59), no gene assigned.
- 15-methyl-trans-hexa-dec-2-enoyl-ACP + H+ + NADPH -> 15-methyl-hexa-decanoyl-ACP + NADP+ in the cytoplasm. 15mtpalm2eACP[c][e]:nad[c]P+ oxidoreductase (A-specific) (EC 1.3.1.10), encoded by g.571.peg.3847.
- 15-methyl-trans-hexa-dec-2-enoyl-ACP + H+ + NADH -> 15-methyl-hexa-decanoyl-ACP + NAD+ in the cytoplasm. 15-methyl-trans-hexa-dec-2-enoyl-ACPNAD+ oxidoreductase (A-specific) (EC 1.3.1.9), encoded by g.571.peg.3915 or g.571.peg.5128.
- 13-methyl-trans-tetra-dec-2-enoyl-ACP + H+ + NADH -> 13-methyl-tetra-decanoyl-ACP + NAD+ in the cytoplasm. 13-methyl-trans-tetra-dec-2-enoyl-ACPNAD+ oxidoreductase (A-specific) (EC 1.3.1.9), encoded by g.571.peg.5128 or g.571.peg.3915.
- 11-methyl-trans-dodec-2-enoyl-ACP + H+ + NADH -> 11-methyl-dodecanoyl-ACP + NAD+ in the cytoplasm. 11-methyl-trans-dodec-2-enoyl-ACPNAD+ oxidoreductase (A-specific) (EC 1.3.1.9), encoded by g.571.peg.3915 or g.571.peg.5128.
- 9-methyl-trans-dec-2-enoyl-ACP + H+ + NADH -> 9-methyl-decanoyl-ACP + NAD+ in the cytoplasm. 9-methyl-trans-dec-2-enoyl-ACPNAD+ oxidoreductase (A-specific) (EC 1.3.1.9), encoded by g.571.peg.5128 or g.571.peg.3915.
- 7-methyl-trans-oct-2-enoyl-ACP + H+ + NADH -> 7-methyl-octanoyl-ACP + NAD+ in the cytoplasm. 7-methyl-trans-oct-2-enoyl-ACPNAD+ oxidoreductase (A-specific) (EC 1.3.1.9), encoded by g.571.peg.3915 or g.571.peg.5128.
- 5-methyl-trans-hex-2-enoyl-ACP + H+ + NADH -> 5-methyl-hexanoyl-ACP + NAD+ in the cytoplasm. 5-methyl-trans-hex-2-enoyl-ACPNAD+ oxidoreductase (A-specific) (EC 1.3.1.9), encoded by g.571.peg.3915 or g.571.peg.5128.
- 2-methylbutanoyl-ACP,2-methylbutyryl-ACP + H+ + Malonyl-[acyl-carrier protein] -> 4-methyl-3-oxo-hexanoyl-ACP + acyl carrier protein + CO2 in the cytoplasm. 4-methyl-3-oxo-hexanoyl-ACPmalonyl-[acyl-carrier-protein] C-acyltransferase (decarboxylating) (EC 2.3.1.41), encoded by (g.571.peg.3074 or g.571.peg.7299 or g.571.peg.7011 or g.571.peg.1010 or g.571.peg.3371 or g.571.peg.5623) and (g.571.peg.659 or g.571.peg.6033).
- 4-methyl-3-oxo-hexanoyl-ACP + H+ + NADPH <-> 4-methyl-3-hydroxy-hexanoyl-ACP + NADP+ in the cytoplasm. 4-methyl-3-oxo-hexanoyl-ACPNADP+ oxidoreductase (EC 1.1.1.100), encoded by g.571.peg.4782 or g.571.peg.308 or g.571.peg.1777 or g.571.peg.2275 or g.571.peg.5130 or g.571.peg.1557 or g.571.peg.1976 or g.571.peg.3870 or g.571.peg.4424 or g.571.peg.3634 or g.571.peg.6824 or g.571.peg.5714 or g.571.peg.547 or g.571.peg.5625 or g.571.peg.584 or g.571.peg.7165 or g.571.peg.3324 or g.571.peg.5012 or g.571.peg.3270 or g.571.peg.7237 or g.571.peg.1167 or g.571.peg.7129 or g.571.peg.1980 or g.571.peg.1951 or g.571.peg.947 or g.571.peg.3695 or g.571.peg.3833.
- 4-methyl-3-hydroxy-hexanoyl-ACP -> 4-methyl-trans-hex-2-enoyl-ACP + H2O in the cytoplasm. 4-methyl-3-hydroxy-hexanoyl-ACP hydro-lyase (EC 4.2.1.59), no gene assigned.
- 4-methyl-trans-hex-2-enoyl-ACP + H+ + NADPH -> 4-methyl-hexanoyl-ACP + NADP+ in the cytoplasm. 4mthex2eACP[c][e]:nad[c]P+ oxidoreductase (A-specific) (EC 1.3.1.10), encoded by g.571.peg.3847.
- 4-methyl-hexanoyl-ACP + H+ + Malonyl-[acyl-carrier protein] -> 6-methyl-3-oxo-octanoyl-ACP + acyl carrier protein + CO2 in the cytoplasm. 4-methyl-hexanoyl-ACPmalonyl-[acyl-carrier-protein] C-acyltransferase (decarboxylating) (EC 2.3.1.41), encoded by (g.571.peg.3371 or g.571.peg.5623 or g.571.peg.1010 or g.571.peg.7299 or g.571.peg.7011 or g.571.peg.3074) and (g.571.peg.659 or g.571.peg.6033).
- 6-methyl-3-oxo-octanoyl-ACP + H+ + NADPH <-> 6-methyl-3-hydroxy-octanoyl-ACP + NADP+ in the cytoplasm. 6-methyl-3-oxo-octanoyl-ACPNADP+ oxidoreductase (EC 1.1.1.100), encoded by g.571.peg.1980 or g.571.peg.1951 or g.571.peg.947 or g.571.peg.3695 or g.571.peg.3833 or g.571.peg.7237 or g.571.peg.1167 or g.571.peg.7129 or g.571.peg.7165 or g.571.peg.3324 or g.571.peg.5012 or g.571.peg.3270 or g.571.peg.5714 or g.571.peg.547 or g.571.peg.5625 or g.571.peg.584 or g.571.peg.3634 or g.571.peg.6824 or g.571.peg.5130 or g.571.peg.1557 or g.571.peg.4424 or g.571.peg.3870 or g.571.peg.1976 or g.571.peg.2275 or g.571.peg.4782 or g.571.peg.308 or g.571.peg.1777.
- 6-methyl-3-hydroxy-octanoyl-ACP -> 6-methyl-trans-oct-2-enoyl-ACP + H2O in the cytoplasm. 6-methyl-3-hydroxy-octanoyl-ACP hydro-lyase (EC 4.2.1.59), no gene assigned.
- 6-methyl-trans-oct-2-enoyl-ACP + H+ + NADPH -> 6-methyl-octanoyl-ACP + NADP+ in the cytoplasm. 6mtoct2eACP[c][e]:nad[c]P+ oxidoreductase (A-specific) (EC 1.3.1.10), encoded by g.571.peg.3847.
- 6-methyl-octanoyl-ACP + H+ + Malonyl-[acyl-carrier protein] -> 8-methyl-3-oxo-decanoyl-ACP + acyl carrier protein + CO2 in the cytoplasm. 6-methyl-octanoyl-ACPmalonyl-[acyl-carrier-protein] C-acyltransferase (decarboxylating) (EC 2.3.1.41), encoded by (g.571.peg.6033 or g.571.peg.659) and (g.571.peg.1010 or g.571.peg.5623 or g.571.peg.3371 or g.571.peg.3074 or g.571.peg.7299 or g.571.peg.7011).
- 8-methyl-3-oxo-decanoyl-ACP + H+ + NADPH <-> 8-methyl-3-hydroxy-decanoyl-ACP + NADP+ in the cytoplasm. 8-methyl-3-oxo-decanoyl-ACPNADP+ oxidoreductase (EC 1.1.1.100), encoded by g.571.peg.1557 or g.571.peg.3870 or g.571.peg.1976 or g.571.peg.4424 or g.571.peg.5130 or g.571.peg.6824 or g.571.peg.3634 or g.571.peg.1777 or g.571.peg.4782 or g.571.peg.308 or g.571.peg.2275 or g.571.peg.1167 or g.571.peg.7129 or g.571.peg.7237 or g.571.peg.3695 or g.571.peg.3833 or g.571.peg.1980 or g.571.peg.1951 or g.571.peg.947 or g.571.peg.584 or g.571.peg.5714 or g.571.peg.547 or g.571.peg.5625 or g.571.peg.7165 or g.571.peg.3324 or g.571.peg.5012 or g.571.peg.3270.
- 8-methyl-3-hydroxy-decanoyl-ACP -> 8-methyl-trans-dec-2-enoyl-ACP + H2O in the cytoplasm. 8-methyl-3-hydroxy-decanoyl-ACP hydro-lyase (EC 4.2.1.59), no gene assigned.
- 8-methyl-trans-dec-2-enoyl-ACP + H+ + NADPH -> 8-methyl-decanoyl-ACP + NADP+ in the cytoplasm. 8mtdec2eACP[c][e]:nad[c]P+ oxidoreductase (A-specific) (EC 1.3.1.10), encoded by g.571.peg.3847.
- 8-methyl-decanoyl-ACP + H+ + Malonyl-[acyl-carrier protein] -> 10-methyl-3-oxo-dodecanoyl-ACP + acyl carrier protein + CO2 in the cytoplasm. 8-methyl-decanoyl-ACPmalonyl-[acyl-carrier-protein] C-acyltransferase (decarboxylating) (EC 2.3.1.41), encoded by (g.571.peg.659 or g.571.peg.6033) and (g.571.peg.7299 or g.571.peg.7011 or g.571.peg.3074 or g.571.peg.3371 or g.571.peg.5623 or g.571.peg.1010).
- 10-methyl-3-oxo-dodecanoyl-ACP + H+ + NADPH <-> 10-methyl-3-hydroxy-dodecanoyl-ACP + NADP+ in the cytoplasm. 10-methyl-3-oxo-dodecanoyl-ACPNADP+ oxidoreductase (EC 1.1.1.100), encoded by g.571.peg.2275 or g.571.peg.1777 or g.571.peg.308 or g.571.peg.4782 or g.571.peg.6824 or g.571.peg.3634 or g.571.peg.3870 or g.571.peg.1976 or g.571.peg.4424 or g.571.peg.1557 or g.571.peg.5130 or g.571.peg.3270 or g.571.peg.3324 or g.571.peg.7165 or g.571.peg.5012 or g.571.peg.584 or g.571.peg.5625 or g.571.peg.5714 or g.571.peg.547 or g.571.peg.3833 or g.571.peg.3695 or g.571.peg.947 or g.571.peg.1951 or g.571.peg.1980 or g.571.peg.7129 or g.571.peg.1167 or g.571.peg.7237.
- 10-methyl-3-hydroxy-dodecanoyl-ACP -> 10-methyl-trans-dodec-2-enoyl-ACP + H2O in the cytoplasm. 10-methyl-3-hydroxy-dodecanoyl-ACP hydro-lyase (EC 4.2.1.59), no gene assigned.
- 10-methyl-trans-dodec-2-enoyl-ACP + H+ + NADPH -> 10-methyl-dodecanoyl-ACP + NADP+ in the cytoplasm. 10mtddec2eACP[c][e]:nad[c]P+ oxidoreductase (A-specific) (EC 1.3.1.10), encoded by g.571.peg.3847.
- 10-methyl-dodecanoyl-ACP + H+ + Malonyl-[acyl-carrier protein] -> 12-methyl-3-oxo-tetra-decanoyl-ACP + acyl carrier protein + CO2 in the cytoplasm. 10-methyl-dodecanoyl-ACPmalonyl-[acyl-carrier-protein] C-acyltransferase (decarboxylating) (EC 2.3.1.41), encoded by (g.571.peg.7011 or g.571.peg.7299 or g.571.peg.3074 or g.571.peg.5623 or g.571.peg.3371 or g.571.peg.1010) and (g.571.peg.6033 or g.571.peg.659).
- 12-methyl-3-oxo-tetra-decanoyl-ACP + H+ + NADPH <-> 12-methyl-3-hydroxy-tetra-decanoyl-ACP + NADP+ in the cytoplasm. 12-methyl-3-oxo-tetra-decanoyl-ACPNADP+ oxidoreductase (EC 1.1.1.100), encoded by g.571.peg.6824 or g.571.peg.3634 or g.571.peg.4424 or g.571.peg.3870 or g.571.peg.1976 or g.571.peg.1557 or g.571.peg.5130 or g.571.peg.2275 or g.571.peg.1777 or g.571.peg.308 or g.571.peg.4782 or g.571.peg.3833 or g.571.peg.3695 or g.571.peg.947 or g.571.peg.1980 or g.571.peg.1951 or g.571.peg.7129 or g.571.peg.1167 or g.571.peg.7237 or g.571.peg.3270 or g.571.peg.7165 or g.571.peg.3324 or g.571.peg.5012 or g.571.peg.584 or g.571.peg.5625 or g.571.peg.5714 or g.571.peg.547.
- 12-methyl-3-hydroxy-tetra-decanoyl-ACP -> 12-methyl-trans-tetra-dec-2-enoyl-ACP + H2O in the cytoplasm. 12-methyl-3-hydroxy-tetra-decanoyl-ACP hydro-lyase (EC 4.2.1.59), no gene assigned.
- 12-methyl-trans-tetra-dec-2-enoyl-ACP + H+ + NADPH -> 12-methyl-tetra-decanoyl-ACP + NADP+ in the cytoplasm. 12mtmrs2eACP[c][e]:nad[c]P+ oxidoreductase (A-specific) (EC 1.3.1.10), encoded by g.571.peg.3847.
- 12-methyl-tetra-decanoyl-ACP + H+ + Malonyl-[acyl-carrier protein] -> 14-methyl-3-oxo-hexa-decanoyl-ACP + acyl carrier protein + CO2 in the cytoplasm. 12-methyl-tetra-decanoyl-ACPmalonyl-[acyl-carrier-protein] C-acyltransferase (decarboxylating) (EC 2.3.1.41), encoded by (g.571.peg.659 or g.571.peg.6033) and (g.571.peg.5623 or g.571.peg.3371 or g.571.peg.1010 or g.571.peg.7011 or g.571.peg.7299 or g.571.peg.3074).
- 14-methyl-3-oxo-hexa-decanoyl-ACP + H+ + NADPH <-> 14-methyl-3-hydroxy-hexa-decanoyl-ACP + NADP+ in the cytoplasm. 14-methyl-3-oxo-hexa-decanoyl-ACPNADP+ oxidoreductase (EC 1.1.1.100), encoded by g.571.peg.3324 or g.571.peg.7165 or g.571.peg.5012 or g.571.peg.3270 or g.571.peg.547 or g.571.peg.5714 or g.571.peg.5625 or g.571.peg.584 or g.571.peg.1980 or g.571.peg.1951 or g.571.peg.947 or g.571.peg.3695 or g.571.peg.3833 or g.571.peg.7237 or g.571.peg.1167 or g.571.peg.7129 or g.571.peg.2275 or g.571.peg.4782 or g.571.peg.308 or g.571.peg.1777 or g.571.peg.3634 or g.571.peg.6824 or g.571.peg.5130 or g.571.peg.1557 or g.571.peg.4424 or g.571.peg.3870 or g.571.peg.1976.
- 14-methyl-3-hydroxy-hexa-decanoyl-ACP -> 14-methyl-trans-hexa-dec-2-enoyl-ACP + H2O in the cytoplasm. 14-methyl-3-hydroxy-hexa-decanoyl-ACP hydro-lyase (EC 4.2.1.59), no gene assigned.
- 14-methyl-trans-hexa-dec-2-enoyl-ACP + H+ + NADPH -> 14-methyl-hexa-decanoyl-ACP + NADP+ in the cytoplasm. 14mtpalm2eACP[c][e]:nad[c]P+ oxidoreductase (A-specific) (EC 1.3.1.10), encoded by g.571.peg.3847.
- 14-methyl-trans-hexa-dec-2-enoyl-ACP + H+ + NADH -> 14-methyl-hexa-decanoyl-ACP + NAD+ in the cytoplasm. 14-methyl-trans-hexa-dec-2-enoyl-ACPNAD+ oxidoreductase (A-specific) (EC 1.3.1.9), encoded by g.571.peg.5128 or g.571.peg.3915.
- 12-methyl-trans-tetra-dec-2-enoyl-ACP + H+ + NADH -> 12-methyl-tetra-decanoyl-ACP + NAD+ in the cytoplasm. 12-methyl-trans-tetra-dec-2-enoyl-ACPNAD+ oxidoreductase (A-specific) (EC 1.3.1.9), encoded by g.571.peg.3915 or g.571.peg.5128.
- 10-methyl-trans-dodec-2-enoyl-ACP + H+ + NADH -> 10-methyl-dodecanoyl-ACP + NAD+ in the cytoplasm. 10-methyl-trans-dodec-2-enoyl-ACPNAD+ oxidoreductase (A-specific) (EC 1.3.1.9), encoded by g.571.peg.5128 or g.571.peg.3915.
- 8-methyl-trans-dec-2-enoyl-ACP + H+ + NADH -> 8-methyl-decanoyl-ACP + NAD+ in the cytoplasm. 8-methyl-trans-dec-2-enoyl-ACPNAD+ oxidoreductase (A-specific) (EC 1.3.1.9), encoded by g.571.peg.5128 or g.571.peg.3915.
- 6-methyl-trans-oct-2-enoyl-ACP + H+ + NADH -> 6-methyl-octanoyl-ACP + NAD+ in the cytoplasm. 6-methyl-trans-oct-2-enoyl-ACPNAD+ oxidoreductase (A-specific) (EC 1.3.1.9), encoded by g.571.peg.3915 or g.571.peg.5128.
- 4-methyl-trans-hex-2-enoyl-ACP + H+ + NADH -> 4-methyl-hexanoyl-ACP + NAD+ in the cytoplasm. 4-methyl-trans-hex-2-enoyl-ACPNAD+ oxidoreductase (A-specific) (EC 1.3.1.9), encoded by g.571.peg.5128 or g.571.peg.3915.
- 10-methyl-trans-undec-2-enoyl-ACP + H+ + NADPH -> 10-methyl-undecanoyl-ACP + NADP+ in the cytoplasm. 10mtundec2eACP[c][e]:nad[c]P+ oxidoreductase (A-specific) (EC 1.3.1.10), encoded by g.571.peg.3847.
- 10-methyl-undecanoyl-ACP + H+ + Malonyl-[acyl-carrier protein] -> 12-methyl-3-oxo-tridecanoyl-ACP + acyl carrier protein + CO2 in the cytoplasm. 10-methyl-undecanoyl-ACPmalonyl-[acyl-carrier-protein] C-acyltransferase (decarboxylating) (EC 2.3.1.41), encoded by (g.571.peg.5623 or g.571.peg.3371 or g.571.peg.1010 or g.571.peg.7011 or g.571.peg.7299 or g.571.peg.3074) and (g.571.peg.6033 or g.571.peg.659).
- 12-methyl-3-oxo-tridecanoyl-ACP + H+ + NADPH <-> 12-methyl-3-hydroxy-tridecanoyl-ACP + NADP+ in the cytoplasm. 12-methyl-3-oxo-tridecanoyl-ACPNADP+ oxidoreductase (EC 1.1.1.100), encoded by g.571.peg.5130 or g.571.peg.3870 or g.571.peg.1976 or g.571.peg.4424 or g.571.peg.1557 or g.571.peg.3634 or g.571.peg.6824 or g.571.peg.308 or g.571.peg.4782 or g.571.peg.1777 or g.571.peg.2275 or g.571.peg.7237 or g.571.peg.7129 or g.571.peg.1167 or g.571.peg.947 or g.571.peg.1980 or g.571.peg.1951 or g.571.peg.3833 or g.571.peg.3695 or g.571.peg.5625 or g.571.peg.5714 or g.571.peg.547 or g.571.peg.584 or g.571.peg.3270 or g.571.peg.7165 or g.571.peg.3324 or g.571.peg.5012.
- 10-methyl-trans-undec-2-enoyl-ACP + H+ + NADH -> 10-methyl-undecanoyl-ACP + NAD+ in the cytoplasm. 10-methyl-trans-undec-2-enoyl-ACPNAD+ oxidoreductase (A-specific) (EC 1.3.1.9), encoded by g.571.peg.3915 or g.571.peg.5128.
- H+ + NADH + trans-3-cis-5-dodecenoyl-[acyl-carrier protein] -> cis-dodec-5-enoyl-[acyl-carrier protein] (n-C12:1) + NAD+ in the cytoplasm. enoyl-[acyl-carrier-protein] reductase (NADH) (n-C12:1) (EC 1.3.1.9), no gene assigned.
- cis-dodec-5-enoyl-[acyl-carrier protein] (n-C12:1) + H+ + Malonyl-[acyl-carrier protein] -> 3-oxo-cis-myristol-7-eoyl-[acyl-carrier protein] + acyl carrier protein + CO2 in the cytoplasm. 3-oxoacyl-[acyl-carrier-protein] synthase (n-C14:1) (EC 2.3.1.41), no gene assigned.
- 12-methyl-trans-tridec-2-enoyl-ACP + H+ + NADPH -> 12-methyl-tridecanoyl-ACP + NADP+ in the cytoplasm. 12mttritec2eACP[c][e]:nad[c]P+ oxidoreductase (A-specific) (EC 1.3.1.10), encoded by g.571.peg.3847.
- 12-methyl-tridecanoyl-ACP + H+ + Malonyl-[acyl-carrier protein] -> 14-methyl-3-oxo-pentadecanoyl-ACP + acyl carrier protein + CO2 in the cytoplasm. 12-methyl-tridecanoyl-ACPmalonyl-[acyl-carrier-protein] C-acyltransferase (decarboxylating) (EC 2.3.1.41), encoded by (g.571.peg.3371 or g.571.peg.5623 or g.571.peg.1010 or g.571.peg.7299 or g.571.peg.7011 or g.571.peg.3074) and (g.571.peg.659 or g.571.peg.6033).
- 14-methyl-3-oxo-pentadecanoyl-ACP + H+ + NADPH <-> 14-methyl-3-hydroxy-pentadecanoyl-ACP + NADP+ in the cytoplasm. 14-methyl-3-oxo-pentadecanoyl-ACPNADP+ oxidoreductase (EC 1.1.1.100), encoded by g.571.peg.2275 or g.571.peg.1777 or g.571.peg.4782 or g.571.peg.308 or g.571.peg.6824 or g.571.peg.3634 or g.571.peg.1557 or g.571.peg.3870 or g.571.peg.1976 or g.571.peg.4424 or g.571.peg.5130 or g.571.peg.7165 or g.571.peg.3324 or g.571.peg.5012 or g.571.peg.3270 or g.571.peg.584 or g.571.peg.5714 or g.571.peg.547 or g.571.peg.5625 or g.571.peg.3695 or g.571.peg.3833 or g.571.peg.1951 or g.571.peg.1980 or g.571.peg.947 or g.571.peg.1167 or g.571.peg.7129 or g.571.peg.7237.
- 12-methyl-trans-tridec-2-enoyl-ACP + H+ + NADH -> 12-methyl-tridecanoyl-ACP + NAD+ in the cytoplasm. 12-methyl-trans-tridec-2-enoyl-ACPNAD+ oxidoreductase (A-specific) (EC 1.3.1.9), encoded by g.571.peg.3915 or g.571.peg.5128.
- 14-methyl-trans-pentadec-2-enoyl-ACP + H+ + NADPH -> 14-methyl-pentadecanoyl-ACP + NADP+ in the cytoplasm. 14mtpentdec2eACP[c][e]:nad[c]P+ oxidoreductase (A-specific) (EC 1.3.1.10), encoded by g.571.peg.3847.
- 14-methyl-trans-pentadec-2-enoyl-ACP + H+ + NADH -> 14-methyl-pentadecanoyl-ACP + NAD+ in the cytoplasm. 14-methyl-trans-pentadec-2-enoyl-ACPNAD+ oxidoreductase (A-specific) (EC 1.3.1.9), encoded by g.571.peg.3915 or g.571.peg.5128.
- H+ + NADH + trans-octadec-2-enoyl-[acyl-carrier protein] -> NAD+ + Octadecanoyl-ACP (n-C18:0ACP) in the cytoplasm. enoyl-[acyl-carrier-protein] reductase (NADH) (n-C18:0) (EC 1.3.1.9), encoded by g.571.peg.3915 or g.571.peg.5128.
- H+ + NADPH + trans-octadec-2-enoyl-[acyl-carrier protein] -> NADP+ + Octadecanoyl-ACP (n-C18:0ACP) in the cytoplasm. enoyl-[acyl-carrier-protein] reductase (NADPH) (n-C18:0) (EC 1.3.1.10), encoded by g.571.peg.3847.
- 4-methyl-trans-pent-2-enoyl-ACP + H+ + NADPH -> 4-methyl-pentanoyl-ACP + NADP+ in the cytoplasm. 4mtpent2eACP[c][e]:nad[c]P+ oxidoreductase (A-specific) (EC 1.3.1.10), encoded by g.571.peg.3847.
- 4-methyl-pentanoyl-ACP + H+ + Malonyl-[acyl-carrier protein] -> 6-methyl-3-oxo-heptanoyl-ACP + acyl carrier protein + CO2 in the cytoplasm. 4-methyl-pentanoyl-ACPmalonyl-[acyl-carrier-protein] C-acyltransferase (decarboxylating) (EC 2.3.1.41), encoded by (g.571.peg.6033 or g.571.peg.659) and (g.571.peg.1010 or g.571.peg.5623 or g.571.peg.3371 or g.571.peg.3074 or g.571.peg.7011 or g.571.peg.7299).

Subsystem: Fatty acid synthesis